Organism: Phaeomoniella chlamydospora. Proteins placed by automatic annotation (unreviewed entries).

Member: ribonucleoside-diphosphate reductase (EC 1.17.4.1). Genes: UCRPC4_g04138 (A0A0G2EEG1)
  a 2'-deoxyribonucleoside 5'-diphosphate + [thioredoxin]-disulfide + H2O = a ribonucleoside 5'-diphosphate + [thioredoxin]-dithiol [RHEA:23252]

Pathway: DNA replication (genetic information processing) in Phaeomoniella chlamydospora.
